Malonyl-CoA biosynthesis in Labrus bergylta

Class: Lipid metabolism. Proteins placed by automatic annotation (unreviewed entries).

Other members. Genes: ENSLBEG00000012088.1 (A0A3Q3F6Y0), ENSLBEG00000007593.1 (A0A3Q3LMF0)
